Organism: Flavobacterium caeni. Proteins placed by automatic annotation (unreviewed entries).

Sub-pathway: L-leucine from 3-methyl-2-oxobutanoate
Step 4 of 4: branched-chain-amino-acid transaminase (EC 2.6.1.42). Genes: SAMN02927903_00505 (A0A1G5CDA1), SAMN02927903_02532 (A0A1G5J4E0)
  L-valine + 2-oxoglutarate = 3-methyl-2-oxobutanoate + L-glutamate [RHEA:24813]
  L-leucine + 2-oxoglutarate = 4-methyl-2-oxopentanoate + L-glutamate [RHEA:18321]
  L-isoleucine + 2-oxoglutarate = (S)-3-methyl-2-oxopentanoate + L-glutamate [RHEA:24801]

Pathway: L-leucine biosynthesis (amino-acid biosynthesis) in Flavobacterium caeni.
